Pathway: Riboflavin metabolism - Saccharomonospora viridis
KEGG pathway svi00740
Organism: Saccharomonospora viridis (Prokaryotes > Bacteria > Actinomycetota > Saccharomonospora)
The steps and any description are KEGG's general ones. This genome's genes are matched to them by orthology.
Class: Metabolism > Metabolism of cofactors and vitamins

[Riboflavin biosynthesis, plants and bacteria, GTP => riboflavin/FMN/FAD (module M00125, partly present)]
1. GTP => 2,5-Diamino-6-(5-phospho-D-ribosylamino)pyrimidin-4(3H)-one. GTP + 4 H2O <=> Formate + 2,5-Diamino-6-(5-phospho-D-ribosylamino)pyrimidin-4(3H)-one + 2 Orthophosphate (R00425, EC 3.5.4.25). Catalysed by 3,4-dihydroxy 2-butanone 4-phosphate synthase / GTP cyclohydrolase II: Svir_15730, Svir_18670.
2. 2,5-Diamino-6-(5-phospho-D-ribosylamino)pyrimidin-4(3H)-one => 5-Amino-6-(5'-phosphoribosylamino)uracil. 2,5-Diamino-6-(5-phospho-D-ribosylamino)pyrimidin-4(3H)-one + H2O <=> 5-Amino-6-(5'-phosphoribosylamino)uracil + Ammonia (R03459, EC 3.5.4.26). Catalysed by diaminohydroxyphosphoribosylaminopyrimidine deaminase / 5-amino-6-(5-phosphoribosylamino)uracil reductase: Svir_15710.
3. 5-Amino-6-(5'-phosphoribosylamino)uracil => 5-Amino-6-(5'-phospho-D-ribitylamino)uracil. 5-Amino-6-(5'-phospho-D-ribitylamino)uracil + NADP+ <=> 5-Amino-6-(5'-phosphoribosylamino)uracil + NADPH + H+ (R03458, EC 1.1.1.193). Catalysed by diaminohydroxyphosphoribosylaminopyrimidine deaminase / 5-amino-6-(5-phosphoribosylamino)uracil reductase: Svir_15710.
4. 5-Amino-6-(5'-phospho-D-ribitylamino)uracil => 5-Amino-6-(1-D-ribitylamino)uracil. Reaction R07280. No gene is listed for this step.
5. New starting compound: D-Ribulose 5-phosphate => L-3,4-Dihydroxybutan-2-one 4-phosphate. D-Ribulose 5-phosphate <=> L-3,4-Dihydroxybutan-2-one 4-phosphate + Formate (R07281, EC 4.1.99.12). Catalysed by 3,4-dihydroxy 2-butanone 4-phosphate synthase / GTP cyclohydrolase II: Svir_15730, Svir_18670.
6. 5-Amino-6-(1-D-ribitylamino)uracil + L-3,4-Dihydroxybutan-2-one 4-phosphate => 6,7-Dimethyl-8-(D-ribityl)lumazine. 5-Amino-6-(1-D-ribitylamino)uracil + L-3,4-Dihydroxybutan-2-one 4-phosphate <=> 6,7-Dimethyl-8-(D-ribityl)lumazine + 2 H2O + Orthophosphate (R04457, EC 2.5.1.78). Catalysed by 6,7-dimethyl-8-ribityllumazine synthase: Svir_15740.
7. 6,7-Dimethyl-8-(D-ribityl)lumazine => Riboflavin. 2 6,7-Dimethyl-8-(D-ribityl)lumazine <=> Riboflavin + 5-Amino-6-(1-D-ribitylamino)uracil (R00066, EC 2.5.1.9). Catalysed by riboflavin synthase: Svir_15720.
8. Riboflavin => FMN. ATP + Riboflavin <=> ADP + FMN (R00549, EC 2.7.1.26). Catalysed by riboflavin kinase / FMN adenylyltransferase: Svir_14650.
9. FMN => FAD. ATP + FMN <=> Diphosphate + FAD (R00161, EC 2.7.7.2). Catalysed by riboflavin kinase / FMN adenylyltransferase: Svir_14650.

[Further reactions]
- FMN => Reduced FMN. Reduced FMN + NADP+ <=> FMN + NADPH + H+ (R05706, EC 1.5.1.38). Catalysed by FMN reductase: Svir_36310, Svir_26140, Svir_30480.
